Receptor: GLP2R
Organism: Canis lupus familiaris

Ligands in cell-cell communication lists:
GCG (Pro-glucagon): listed by ConnectomeDB2025; inferred from the human pair; PMID 11738243, 9990065